1,4-dihydroxy-2-naphthoate biosynthesis in Geobacillus zalihae

Class: Quinol/quinone metabolism. Proteins placed by automatic annotation (unreviewed entries).

Sub-pathway: 1,4-dihydroxy-2-naphthoate from chorismate
Step 1 of 7: isochorismate synthase (EC 5.4.4.2). Genes: menF (IC807_10535, A0A7H1RRM5)
  chorismate = isochorismate [RHEA:18985]
Step 2 of 7: 2-succinyl-5-enolpyruvyl-6-hydroxy-3-cyclohexene-1-carboxylic-acid synthase (EC 2.2.1.9). Genes: menD (IC807_10530, A0A7H1RRM4)
  isochorismate + 2-oxoglutarate + H(+) = 5-enolpyruvoyl-6-hydroxy-2-succinyl-cyclohex-3-ene-1-carboxylate + CO2 [RHEA:25593]
Step 3 of 7: 2-succinyl-6-hydroxy-2,4-cyclohexadiene-1-carboxylate synthase (EC 4.2.99.20). Genes: menH (IC807_10525, A0A7H1RRM3)
  5-enolpyruvoyl-6-hydroxy-2-succinyl-cyclohex-3-ene-1-carboxylate = (1R,6R)-6-hydroxy-2-succinyl-cyclohexa-2,4-diene-1-carboxylate + pyruvate [RHEA:25597]
Step 4 of 7: o-succinylbenzoate synthase (EC 4.2.1.113). Genes: menC (IC807_00410, A0A7H1RVB6)
  (1R,6R)-6-hydroxy-2-succinyl-cyclohexa-2,4-diene-1-carboxylate = 2-succinylbenzoate + H2O [RHEA:10196]
Step 5 of 7: o-succinylbenzoate--CoA ligase (EC 6.2.1.26). Genes: menE (IC807_10515, A0A7H1RRM1)
  2-succinylbenzoate + ATP + CoA = 2-succinylbenzoyl-CoA + AMP + diphosphate [RHEA:17009]
Step 6 of 7: 1,4-dihydroxy-2-naphthoyl-CoA synthase (EC 4.1.3.36). Genes: menB (IC807_10520, A0A7H1RRM2)
  2-succinylbenzoyl-CoA + H(+) = 1,4-dihydroxy-2-naphthoyl-CoA + H2O [RHEA:26562]
